Phosphatidylglycerol biosynthesis in Neptuniibacter caesariensis

Class: Phospholipid metabolism. Proteins placed by automatic annotation (unreviewed entries).

Sub-pathway: phosphatidylglycerol from CDP-diacylglycerol
Step 2 of 2: phosphatidylglycerophosphatase (EC 3.1.3.27). Genes: MED92_17843 (A0A7U8GSJ0)
  a 1,2-diacyl-sn-glycero-3-phospho-(1'-sn-glycero-3'-phosphate) + H2O = a 1,2-diacyl-sn-glycero-3-phospho-(1'-sn-glycerol) + phosphate [RHEA:33751]
